Acetyl-CoA biosynthesis in Photobacterium lutimaris

Class: Metabolic intermediate biosynthesis. Proteins placed by automatic annotation (unreviewed entries).

Sub-pathway: acetyl-CoA from acetate
Step 1 of 2: acetate kinase (EC 2.7.2.1). Genes: ackA (C9I99_18955, A0A2T3IV31), ackA (C9I99_12640, A0A2T3IYF5)
  acetate + ATP = acetyl phosphate + ADP [RHEA:11352]
Step 2 of 2: phosphate acetyltransferase (EC 2.3.1.8). Genes: C9I99_18950 (A0A2T3IV36)
  acetyl-CoA + phosphate = acetyl phosphate + CoA [RHEA:19521]
